A KEGG organism pathway
Organism: Bdellovibrio reynosensis (Prokaryotes > Bacteria > Bdellovibrionota > Bdellovibrio)
The steps and any description are KEGG's general ones. This genome's genes are matched to them by orthology.
Only part of this genome's gene assignments is listed here.

## Reaction sequence 1
1) Acetyl-CoA + Oxaloacetate <=> Citrate. Citrate + CoA <=> Acetyl-CoA + H2O + Oxaloacetate (R00351, EC 2.3.3.1, 2.3.3.5). Catalysed by citrate synthase: MNR06_01495, MNR06_09320.
2) Citrate <=> cis-Aconitate. Citrate <=> cis-Aconitate + H2O (R01325, EC 4.2.1.3). Catalysed by aconitate hydratase: MNR06_00335, acnA (MNR06_15240).
3) cis-Aconitate <=> Isocitrate. Isocitrate <=> cis-Aconitate + H2O (R01900, EC 4.2.1.3). Catalysed by aconitate hydratase: MNR06_00335, acnA.
4) Isocitrate => Glyoxylate. Isocitrate <=> Succinate + Glyoxylate (R00479, EC 4.1.3.1). Catalysed by isocitrate/methylisocitrate lyase: aceA (MNR06_11520).
5) Acetyl-CoA + Glyoxylate <=> (S)-Malate. (S)-Malate + CoA <=> Acetyl-CoA + H2O + Glyoxylate (R00472, EC 2.3.3.9). Catalysed by malate synthase: aceB (MNR06_11515).
6) (S)-Malate <=> Oxaloacetate. (S)-Malate + NAD+ <=> Oxaloacetate + NADH + H+ (R00342, EC 1.1.1.37). Catalysed by malate dehydrogenase: mdh (MNR06_12340).

## Further reactions
* Acetyl-CoA => Acetoacetyl-CoA. 2 Acetyl-CoA <=> CoA + Acetoacetyl-CoA (R00238, EC 2.3.1.9). Catalysed by acetyl-CoA C-acetyltransferase: MNR06_03095, MNR06_05990.
* (R)-3-Hydroxybutanoyl-CoA => Crotonoyl-CoA. (R)-3-Hydroxybutanoyl-CoA <=> Crotonoyl-CoA + H2O (R03027, EC 4.2.1.55). Catalysed by 3-hydroxybutyryl-CoA dehydratase: MNR06_08610.
* Propanoyl-CoA => (S)-Methylmalonyl-CoA. ATP + Propanoyl-CoA + HCO3- <=> ADP + Orthophosphate + (S)-Methylmalonyl-CoA (R01859, EC 6.4.1.3). Catalysed by propionyl-CoA carboxylase beta subunit: MNR06_12155.
* Glycine => L-Serine. 5,10-Methylenetetrahydrofolate + Glycine + H2O <=> Tetrahydrofolate + L-Serine (R00945, EC 2.1.2.1). Catalysed by glycine hydroxymethyltransferase: MNR06_03430.
* Glycine => Ammonia. Glycine + Tetrahydrofolate + NAD+ <=> 5,10-Methylenetetrahydrofolate + Ammonia + CO2 + NADH + H+ (R01221, EC 1.4.1.27). Catalysed by glycine cleavage system P protein (glycine dehydrogenase): gcvP (MNR06_08830); dihydrolipoyl dehydrogenase: lpdA (MNR06_00545), lpdA (MNR06_08565); glycine cleavage system T protein (aminomethyltransferase): gcvT (MNR06_08855); glycine cleavage system H protein: gcvH (MNR06_08860).
* L-Glutamate => L-Glutamine. ATP + L-Glutamate + Ammonia <=> ADP + Orthophosphate + L-Glutamine (R00253, EC 6.3.1.2). Catalysed by glutamine synthetase: glnA (MNR06_10650).
* Acetate => Acetyl-CoA. ATP + Acetate + CoA <=> AMP + Diphosphate + Acetyl-CoA (R00235, EC 6.2.1.1). Catalysed by acetyl-CoA synthetase: acs (MNR06_06520), MNR06_09615.

This pathway is Glyoxylate and dicarboxylate metabolism - Bdellovibrio reynosensis.
KEGG pathway brey00630
Class: Metabolism > Carbohydrate metabolism

## Modules complete in this genome
* Glyoxylate cycle (M00012)
* Glycine cleavage system (M00621)
